# Protein modification > glycosylation > N-linked glycosylation > dolichol-phosphate-linked oligosaccharide precursor assembly > flippase (RFT1)

Organism: Manihot esculenta
Source: MapMan bin assignment (MapMan store resource 540)

Genes assigned to this bin (2):
- LOC110599872 (protein RFT1 homolog)
- manes.06g133200

Identifier: 18.1.1.4.12
Parent bin: Protein modification > glycosylation > N-linked glycosylation > dolichol-phosphate-linked oligosaccharide precursor assembly
